Redox homeostasis > glutathione-based redox regulation > glutathione degradation
Oryza alta, MapMan bin assignment (PLAZA 5.0)

Identifier: 10.3.2
Parent bin: Redox homeostasis > glutathione-based redox regulation
Child terms with annotated genes: Redox homeostasis > glutathione-based redox regulation > glutathione degradation > gamma-glutamyl cyclotransferase (3); Redox homeostasis > glutathione-based redox regulation > glutathione degradation > oxoprolinase (2); Redox homeostasis > glutathione-based redox regulation > glutathione degradation > deaminated-glutathione amidase (2)

Redox homeostasis > glutathione-based redox regulation > glutathione degradation > gamma-glutamyl cyclotransferase (3):
- GWHGAZTO079497
- GWHGAZTO029809
- GWHGAZTO069810

Redox homeostasis > glutathione-based redox regulation > glutathione degradation > oxoprolinase (2):
- GWHGAZTO009417
- GWHGAZTO061736

Redox homeostasis > glutathione-based redox regulation > glutathione degradation > deaminated-glutathione amidase (2):
GWHGAZTO015182, GWHGAZTO067026
